Organism: Medicago truncatula
Source: MapMan bin assignment (PLAZA 5.0)

Genes assigned to this bin (3):
- Medtr1g038370
- Medtr1g038400
- Medtr5g029370

MapMan bin: Chromatin organisation > post-translational histone modification > histone lysine methylation > JmjC group histone demethylase activities > histone demethylase (PKDM8)
Identifier: 12.3.3.8.5
Parent bin: Chromatin organisation > post-translational histone modification > histone lysine methylation > JmjC group histone demethylase activities
